# Histidine metabolism - Nocardia sp. CS682
KEGG pathway noz00340
Organism: Nocardia sp. CS682 (Prokaryotes > Bacteria > Actinomycetota > Nocardia)
Genes are placed on KEGG's reference pathway by orthology. The organism may not use every step.
Class: Metabolism > Amino acid metabolism

Histidine biosynthesis, PRPP => histidine (module M00026, complete in this genome):
1. 5-Phospho-alpha-D-ribose 1-diphosphate <=> 1-(5-Phospho-D-ribosyl)-ATP. 1-(5-Phospho-D-ribosyl)-ATP + Diphosphate <=> ATP + 5-Phospho-alpha-D-ribose 1-diphosphate (R01071, EC 2.4.2.17). Catalysed by ATP phosphoribosyltransferase: DMB37_05930.
2. 1-(5-Phospho-D-ribosyl)-ATP => Phosphoribosyl-AMP. 1-(5-Phospho-D-ribosyl)-ATP + H2O <=> Phosphoribosyl-AMP + Diphosphate (R04035, EC 3.6.1.31). Catalysed by phosphoribosyl-ATP pyrophosphohydrolase: DMB37_05935.
3. Phosphoribosyl-AMP => 5-(5-Phospho-D-ribosylaminoformimino)-1-(5-phosphoribosyl)-imidazole-4-carboxamide. Phosphoribosyl-AMP + H2O <=> 5-(5-Phospho-D-ribosylaminoformimino)-1-(5-phosphoribosyl)-imidazole-4-carboxamide (R04037, EC 3.5.4.19). Catalysed by phosphoribosyl-AMP cyclohydrolase: DMB37_32850.
4. 5-(5-Phospho-D-ribosylaminoformimino)-1-(5-phosphoribosyl)-imidazole-4-carboxamide <=> N-(5'-Phospho-D-1'-ribulosylformimino)-5-amino-1-(5''-phospho-D-ribosyl)-4-imidazolecarboxamide (R04640, EC 5.3.1.16). Catalysed by phosphoribosyl isomerase A: DMB37_32825.
5. N-(5'-Phospho-D-1'-ribulosylformimino)-5-amino-1-(5''-phospho-D-ribosyl)-4-imidazolecarboxamide => D-erythro-1-(Imidazol-4-yl)glycerol 3-phosphate. N-(5'-Phospho-D-1'-ribulosylformimino)-5-amino-1-(5''-phospho-D-ribosyl)-4-imidazolecarboxamide + L-Glutamine <=> D-erythro-1-(Imidazol-4-yl)glycerol 3-phosphate + 1-(5'-Phosphoribosyl)-5-amino-4-imidazolecarboxamide + L-Glutamate (R04558, EC 4.3.2.10). Catalysed by imidazole glycerol-phosphate synthase subunit HisF: DMB37_32835; imidazole glycerol-phosphate synthase subunit HisH: DMB37_32805.
6. D-erythro-1-(Imidazol-4-yl)glycerol 3-phosphate => 3-(Imidazol-4-yl)-2-oxopropyl phosphate. D-erythro-1-(Imidazol-4-yl)glycerol 3-phosphate <=> 3-(Imidazol-4-yl)-2-oxopropyl phosphate + H2O (R03457, EC 4.2.1.19). Catalysed by imidazoleglycerol-phosphate dehydratase: DMB37_32800.
7. 3-(Imidazol-4-yl)-2-oxopropyl phosphate <=> L-Histidinol phosphate. L-Histidinol phosphate + 2-Oxoglutarate <=> 3-(Imidazol-4-yl)-2-oxopropyl phosphate + L-Glutamate (R03243, EC 2.6.1.9). Catalysed by histidinol-phosphate aminotransferase: DMB37_20015, hisC (DMB37_22025), DMB37_31560, DMB37_32795.
8. L-Histidinol phosphate => L-Histidinol. L-Histidinol phosphate + H2O <=> L-Histidinol + Orthophosphate (R03013, EC 3.1.3.15). Catalysed by histidinol-phosphatase: hisN (DMB37_12900).
9. L-Histidinol => L-Histidinal. L-Histidinol + NAD+ <=> L-Histidinal + NADH + H+ (R03012, EC 1.1.1.23). Catalysed by histidinol dehydrogenase: hisD (DMB37_32790).
10. L-Histidinal => L-Histidine. L-Histidinal + H2O + NAD+ <=> L-Histidine + NADH + H+ (R01163, EC 1.1.1.23). Catalysed by histidinol dehydrogenase: hisD.

Ergothioneine biosynthesis, bacteria, histidine => ergothioneine (module M01062, partly present):
1. L-Glutamate + L-Cysteine => gamma-L-Glutamyl-L-cysteine. ATP + L-Glutamate + L-Cysteine <=> ADP + Orthophosphate + gamma-L-Glutamyl-L-cysteine (R00894, EC 6.3.2.2). Catalysed by glutamate---cysteine ligase: egtA (DMB37_15945).
2. New starting compound: L-Histidine => Hercynine. L-Histidine + 3 S-Adenosyl-L-methionine + H+ <=> Hercynine + 3 S-Adenosyl-L-homocysteine (R01169, EC 2.1.1.44). Catalysed by L-histidine Nalpha-methyltransferase: egtD (DMB37_15930).
3. gamma-L-Glutamyl-L-cysteine + Hercynine => gamma-L-Glutamyl-S-(hercyn-2-yl)-L-cysteine S-oxide. Hercynine + gamma-L-Glutamyl-L-cysteine + Oxygen <=> gamma-L-Glutamyl-S-(hercyn-2-yl)-L-cysteine S-oxide + H2O (R11013, EC 1.14.99.50). Catalysed by gamma-glutamyl hercynylcysteine S-oxide synthase: DMB37_15940.
4. gamma-L-Glutamyl-S-(hercyn-2-yl)-L-cysteine S-oxide => S-(Hercyn-2-yl)-L-cysteine S-oxide. gamma-L-Glutamyl-S-(hercyn-2-yl)-L-cysteine S-oxide + H2O <=> S-(Hercyn-2-yl)-L-cysteine S-oxide + L-Glutamate (R11021, EC 3.5.1.118). Catalysed by gamma-glutamyl hercynylcysteine S-oxide hydrolase: DMB37_15935.
5. S-(Hercyn-2-yl)-L-cysteine S-oxide => Ergothioneine. Reaction R11023. No gene is listed for this step.

Histidine degradation, histidine => N-formiminoglutamate => glutamate (module M00045, partly present):
1. L-Histidine => Urocanate. L-Histidine <=> Urocanate + Ammonia (R01168, EC 4.3.1.3). Catalysed by histidine ammonia-lyase: DMB37_05675, hutH (DMB37_38130).
2. Urocanate => 4-Imidazolone-5-propanoate. 4-Imidazolone-5-propanoate <=> Urocanate + H2O (R02914, EC 4.2.1.49). Catalysed by urocanate hydratase: DMB37_38135.
3. 4-Imidazolone-5-propanoate => N-Formimino-L-glutamate. 4-Imidazolone-5-propanoate + H2O <=> N-Formimino-L-glutamate (R02288, EC 3.5.2.7). Catalysed by imidazolonepropionase: DMB37_38150.
4. N-Formimino-L-glutamate => N-Formyl-L-glutamate. Reaction R02286. No gene is listed for this step.
5. N-Formyl-L-glutamate => L-Glutamate. Reaction R00525. No gene is listed for this step.

Further reactions:
Imidazole-4-acetaldehyde => Imidazole-4-acetate. Imidazole-4-acetaldehyde + NAD+ + H2O <=> Imidazole-4-acetate + NADH + H+ (R04065, EC 1.2.1.3). Catalysed by aldehyde dehydrogenase (NAD+): DMB37_00275, DMB37_19735.
N-Methylhistamine => Methylimidazole acetaldehyde. N-Methylhistamine + H2O + Oxygen <=> Methylimidazole acetaldehyde + Ammonia + Hydrogen peroxide (R04674, EC 1.4.3.4). Catalysed by monoamine oxidase: DMB37_08455, DMB37_27810, DMB37_28565, DMB37_35965, DMB37_36910.

Other genes on the map:
DMB37_38505: amino acid oxidase [K29126; EC 1.4.3.11]

Modules complete in this genome:
Histidine biosynthesis, PRPP => histidine (M00026)
